cholesterol biosynthesis (plants, early side-chain reductase)

Organism: Panicum hallii
Source: PhalliiCyc enzyme list, placed on PMN pathways by enzyme name (computationally predicted pathway/genome database)

Identifier: PWY18C3-1
Pathway class: Sterol Biosynthesis
Linked pathways: cycloartenol -> cycloartenol biosynthesis; cholesterol -> solasodine and soladulcidine biosynthesis
Expected taxonomic range: Viridiplantae
Expected taxonomic range: Viridiplantae
References: PMID 4207200, 10852933, 25556315, 11393511, 20935049, 11125077, 11519011, 12692338, 12226510, 23717318, 17157337, 16298403, 23788733, 22180624, 17090106, 23473422, 21902244, 26671544, 26276843, 8031136, 21147141, 26876023, 28005066, 25217510

Summary (from the reference record of this pathway):
Until recently the biosynthesis of cholesterol in plants was poorly understood and only a few enzymes involved in this pathway had been characterized [PMID 25217510]. On the other hand, this pathway has been elucidated in much more detail in animals (see for instance superpathway of cholesterol biosynthesis) [PMID 21902244]. Cholesterol has been found in plants at much lower concentrations than in animals, i.e. 1-2% of the total sterols but can accumulate to significant higher levels in Solanaceae. The more prominent sterols in plants, which have been investigated in more detail are the phytosterols (C24-alkylsterols), (see phytosterol biosynthesis (plants)). The observation that cholesterol level and steroidal glycoalkaloid biosynthesis in potato appeared to be connected confirmed previous results and laid the foundation to studies that implicated the involvement of cholesterol in the biosynthesis of steroidal glycoalkaloids [PMID 23473422]. Because of their adverse effects in human diet steroidal glycoalkaloids are considered a health threat [PMID 17090106], a fact which in view of the advantageous pharmaceutical properties of steroidal glycoalkaloids resulted in considerable efforts to elucidate the underlying pathways of cholesterol, α-tomatine in tomato (see solasodine and soladulcidine biosynthesis, α-tomatine biosynthesis) [PMID 22180624, 23788733] and α-chaconine and α-solanine in potato (see α-solanine/α-chaconine biosynthesis) [PMID 16298403, 17157337]. Furthermore, cholesterol is an important component of membranes and protective surface layers and gives rise to phytoecdysteroids [PMID 11393511, 25556315]. The finding that cholesterol is usually present in plants in only diminutive amounts but rises to significant higher levels in members of the Solaneceae family suggests that the biosynthesis of cholesterol in those species might be distinct from that of other plants. For instance, in Nicotiana benthamiana the level of cholesterol reaches up to 12% of the total sterols in this plant [PMID 26671544]. The cholesterol biosynthetic pathway is the gateway to various steroids and vitamins, e.g. vitamin D3 (see vitamin D3 biosynthesis) [PMID 23717318]. Metabolic intermediates such as cycloartenol and desmosterol are branching points that either give way to plant C-24 alkylsterols (see phytosterol biosynthesis (plants)) or cholesterol. That depends on the activity of basically two enzymes competing for those substrates, i.e. the sterol C-24 methyltransferase 1 which steers the flux of carbon towards C-24 alkylsterols and in doing so lowers cholesterol biosynthesis [PMID 10852933, 12226510, 12692338] and the sterol side chain reductase (SSR2) which has been shown to form respective precursor and cholesterol by reducing the side chain of cycloartenol and desmosterol [PMID 25217510]. Using the human 24-dehydrocholesterol reductase (DHCR24) [PMID 11519011] as probe and performing an blast against the potato unigene database [PMID 11125077] and the tomato database [PMID 20935049] resulted in the identification of cDNA's (SSR2s) which encoded sterol side chain reductases in potato and tomato able to carry out the reduction of cycloartenol to form cycloartanol and desmosterol to yield cholesterol, respectively [PMID 25217510]. The SSR2 cDNA of tomato was then used in a similar fashion to identify the entire set of cholesterogenesis genes in Solanum lycopersicum and Nicotiana benthamiana, and translating this information into the reaction sequence required for the biosynthesis of cholesterol in plants [PMID 28005066, 26876023]. It was found that the catalyzing proteins of this pathway often are promiscuous and are active in related pathways such as phytosterol biosynthesis (plants) as well. This is in accordance with the evolutionary 'patchwork' hypothesis, proposing that ancestral enzymes with low substrate specificity develop narrower specificities through duplication and diversification over time, which eventually result in the genesis of new pathways with enzymes of new catalytic properties [PMID 4207200, 26276843]. This is exemplified by the C4-demethylation complex formed by sterol methyl oxidases (SMO's), 3β-hydroxysteroid dehydrogenase/C4-decarboxylase (3βHSD), and 3-oxosteroid reductase (SDR) [PMID 8031136, 21902244, 21147141]. In the cholesterol biosynthesis (plants) the tomato and Nicotiana benthamiana SMO3 and 4 encoded proteins have been found to be specific for this pathway, whereas the SMO1 and 2 encoded proteins are catalyzing reactions in the phytosterol biosynthesis (plants). Since both groups of SMO's are in a multi-enzyme complex with the promiscuous 3βHSD and SDR encoded proteins, the specificity of the SMO's determines in what pathway, cholesterol biosynthesis (plants) or phytosterol biosynthesis (plants), those enzyme complexes operate [PMID 28005066, 26876023].

Reaction steps:
1. cycloartenol + NADPH + H+ => 24(25)-dihydrocycloartenol + NADP+ (EC 1.3.1.72; RXN-4282)
   no enzyme is linked to this step in the database
2. 24(25)-dihydrocycloartenol + 6 ferrocytochrome b5 + 3 dioxygen + 5 H+ => (3β,9β)-4α-demethyl-4α-carboxy-9,19-cyclolanost-3-ol + 6 ferricytochrome b5 + 4 H2O (EC 1.14.18.9; RXN-20433)
   no enzyme is linked to this step in the database
3. (3β,9β)-4α-demethyl-4α-carboxy-9,19-cyclolanost-3-ol + NAD+ => 31-norcycloartanone + NADH + CO2 (EC 1.1.1.418; RXN-20434)
   no enzyme is linked to this step in the database
4. 31-norcycloartanone + NADPH + H+ => 31-norcycloartanol + NADP+ (EC 1.1.1.270; RXN-20435)
   no enzyme is linked to this step in the database
5. 31-norcycloartanol => 4α,14α-dimethyl-cholesta-8-enol (EC 5.5.1.9; RXN-20436)
   no enzyme is linked to this step in the database
6. 4α,14α-dimethyl-cholesta-8-enol + 3 dioxygen + 3 reduced [NADPH-hemoprotein reductase] => 4α-methyl-cholesta-8,14-dienol + formate + 4 H2O + 3 oxidized [NADPH-hemoprotein reductase] + H+ (EC 1.14.14.154; RXN-20438)
   no enzyme is linked to this step in the database
7. 4α-methyl-cholesta-8,14-dienol + NADPH + H+ => 4α-methyl-cholesta-8-enol + NADP+ (EC 1.3.1.70; RXN-20439)
   no enzyme is linked to this step in the database
8. 4α-methyl-cholesta-8-enol <=> 4α-methyl-5α-cholest-7-en-3β-ol (EC 5.3.3.5; RXN-4286)
   no enzyme is linked to this step in the database
9. 4α-methyl-5α-cholest-7-en-3β-ol + 6 ferrocytochrome b5 + 3 dioxygen + 5 H+ => 4α-carboxy-5α-cholest-7-en-3β-ol + 6 ferricytochrome b5 + 4 H2O (EC 1.14.18.M9; RXN-20440)
   no enzyme is linked to this step in the database
10. 4α-carboxy-5α-cholest-7-en-3β-ol + NAD+ => lathosterone + NADH + CO2 (EC 1.1.1.418; RXN-20441)
   no enzyme is linked to this step in the database
11. lathosterone + NADPH + H+ => lathosterol + NADP+ (EC 1.1.1.270; RXN-20442)
   no enzyme is linked to this step in the database
12. lathosterol + 2 ferrocytochrome b5 + dioxygen + 2 H+ => 7-dehydrocholesterol + 2 ferricytochrome b5 + 2 H2O (EC 1.14.19.20; 1.14.21.6-RXN)
   no enzyme is linked to this step in the database
13. 7-dehydrocholesterol + NADPH + H+ => cholesterol + NADP+ (EC 1.3.1.21; RXN66-323)
   enzyme: 7-dehydrocholesterol reductase, encoded by Pahal.1G182500

Genes (1): Pahal.1G182500
